Organism: Probosciger aterrimus. Proteins placed by automatic annotation (unreviewed entries).

Sub-pathway: L-glutamate from L-proline
Step 2 of 2: L-glutamate gamma-semialdehyde dehydrogenase (EC 1.2.1.88). Genes: Aldh4a1 (PROATE_R08166, A0A7K5FFY8)
  L-glutamate 5-semialdehyde + NAD(+) + H2O = L-glutamate + NADH + 2 H(+) [RHEA:30235]

Pathway: L-proline degradation into L-glutamate (amino-acid degradation) in Probosciger aterrimus.
